EMBL GEMs Blastopirellula marina DSM 3645: Cysteine Metabolism
Organism: Blastopirellula marina DSM 3645
13 reactions and 20 genes.
The model file names no subsystems; reactions are grouped by the subsystem or pathway that their identifiers have in BiGG, VMH, KEGG or MetaCyc, so a group may be only a fragment of its pathway.

- Cys-Gly + H2O → L-Cysteine + Glycine in the cytosol. Alanyl aminopeptidase (cys-gly) (EC 3.4.13.18), encoded by WP_002653971.1 or WP_002654687.1 or WP_040352865.1.
- O-Acetyl-L-serine + Reduced thioredoxin + Thiosulfate ⇌ Acetate + L-Cysteine + H+ + Sulfite + Oxidized thioredoxin in the cytosol. Cysteine synthase  Thiosulfate (EC 2.5.1.47, 2.5.1.49, 4.2.99.8), encoded by WP_040353024.1.
- L-Cysteine + H2O → Hydrogen sulfide + Ammonium + Pyruvate in the cytosol. Cysteine Desulfhydrase (EC 4.4.1.8), encoded by WP_002653307.1.
- O-Acetyl-L-serine + Hydrogen sulfide → Acetate + L-Cysteine + H+ in the cytosol. Cysteine synthase (EC 2.5.1.65), encoded by WP_002654938.1 or WP_040353024.1 or WP_050769424.1.
- L-Cysteine → L-Alanine + Sulfur in the cytosol. Cysteine desulfurase, encoded by WP_040352865.1.
- 2-Oxoglutarate + L-Cysteine ⇌ L-Glutamate + Mercaptopyruvate in the cytosol. Cysteine transaminase (EC 2.6.1.3), encoded by WP_002655651.1.
- O-Acetyl-L-serine + Hydrogen sulfide → Acetate + L-Cysteine in the cytosol. Cysteine synthase (EC 2.5.1.47, 2.5.1.65), encoded by WP_040353024.1.
- ATP + GTP + H2O + Sulfate → Adenosine 5'-phosphosulfate + GDP + Phosphate + Diphosphate in the cytosol. Sulfate adenyltransferase (EC 2.7.7.4), encoded by WP_002655489.1 or (WP_002655444.1 and WP_002655700.1).
- Adenosine 5'-phosphosulfate + ATP → ADP + H+ + 3'-Phosphoadenylyl sulfate in the cytosol. Adenylyl-sulfate kinase (EC 2.7.1.25), encoded by WP_002651406.1 or WP_002653547.1.
- 3'-Phosphoadenylyl sulfate + Reduced thioredoxin → 2 H+ + Adenosine 3',5'-bisphosphate + Sulfite + Oxidized thioredoxin in the cytosol. Phosphoadenylyl-sulfate reductase (thioredoxin) (EC 1.8.4.8), encoded by WP_002650254.1 or WP_002652429.1 or WP_002655727.1.
- H2O + Adenosine 3',5'-bisphosphate → AMP + Phosphate in the cytosol. 3',5'-bisphosphate nucleotidase (EC 3.1.3.7), encoded by WP_002652516.1 or WP_002654010.1.
- Acetyl-CoA + L-Serine ⇌ O-Acetyl-L-serine + CoA in the cytosol. Serine O-acetyltransferase (EC 2.3.1.30), encoded by WP_002651903.1.
- O-Acetyl-L-serine + Thiosulfate → Acetate + S-Sulfo-L-cysteine in the cytosol. O-acetyl-L-serine sulfhydrylase (EC 2.5.1.47), encoded by WP_002651452.1 or WP_040353024.1.